Thyroid hormone biosynthesis in Sula dactylatra

Class: Hormone biosynthesis. Proteins placed by automatic annotation (unreviewed entries).

Member: NAD(P)H oxidase (H2O2-forming) (EC 1.6.3.1). Genes: Duox2 (SULDAC_R05919, A0A851AM30)
  NADPH + O2 + H(+) = H2O2 + NADP(+) [RHEA:11260]
  NADH + O2 + H(+) = H2O2 + NAD(+) [RHEA:11264]
Member: iodide peroxidase (EC 1.11.1.8). Genes: Tpo (SULDAC_R05268, A0A851ANT5)
  [thyroglobulin]-3-iodo-L-tyrosine + [thyroglobulin]-3,5-diiodo-L-tyrosine + H2O2 = [thyroglobulin]-3,3',5-triiodo-L-thyronine + [thyroglobulin]-dehydroalanine + 2 H2O [RHEA:48968]
  [thyroglobulin]-3-iodo-L-tyrosine + iodide + H2O2 + H(+) = [thyroglobulin]-3,5-diiodo-L-tyrosine + 2 H2O [RHEA:48960]
  2 iodide + H2O2 + 2 H(+) = diiodine + 2 H2O [RHEA:23336]
  [thyroglobulin]-L-tyrosine + iodide + H2O2 + H(+) = [thyroglobulin]-3-iodo-L-tyrosine + 2 H2O [RHEA:48956]
  2 [thyroglobulin]-3,5-diiodo-L-tyrosine + H2O2 = [thyroglobulin]-L-thyroxine + [thyroglobulin]-dehydroalanine + 2 H2O [RHEA:48964]
